Organism: Oryza alta
Source: MapMan bin assignment (PLAZA 5.0)

5'-end capping (10):
GWHGAZTO071122 GWHGAZTO093772 GWHGAZTO019481 GWHGAZTO014318 GWHGAZTO010960 GWHGAZTO072723 GWHGAZTO046903 GWHGAZTO024001 GWHGAZTO063145 GWHGAZTO074174

Messenger ribonucleoparticle (mRNP) export (66):
GWHGAZTO051191, GWHGAZTO000065, GWHGAZTO097435, GWHGAZTO050992, GWHGAZTO054767, GWHGAZTO020969, GWHGAZTO002346, GWHGAZTO082034, GWHGAZTO092833, GWHGAZTO032990, GWHGAZTO053976, GWHGAZTO045348, GWHGAZTO032051, GWHGAZTO097622, GWHGAZTO094856, GWHGAZTO005840, GWHGAZTO090396, GWHGAZTO048266, GWHGAZTO046807, GWHGAZTO072581, GWHGAZTO040529, GWHGAZTO086961, GWHGAZTO065251, GWHGAZTO019343, GWHGAZTO000585,
GWHGAZTO022206, GWHGAZTO003323, GWHGAZTO086691, GWHGAZTO060654, GWHGAZTO040153, GWHGAZTO058931, GWHGAZTO092575, GWHGAZTO023428, GWHGAZTO019718, GWHGAZTO058162, GWHGAZTO085392, GWHGAZTO024043, GWHGAZTO023363, GWHGAZTO055696, GWHGAZTO095164, GWHGAZTO035245, GWHGAZTO073192, GWHGAZTO097151, GWHGAZTO037879, GWHGAZTO074210, GWHGAZTO081266, GWHGAZTO042733, GWHGAZTO062277, GWHGAZTO070968, GWHGAZTO071385,
GWHGAZTO093642, GWHGAZTO093115, GWHGAZTO046038, GWHGAZTO084171, GWHGAZTO048569, GWHGAZTO021570, GWHGAZTO021722, GWHGAZTO001800, GWHGAZTO036496, GWHGAZTO001853, GWHGAZTO050669, GWHGAZTO054408, GWHGAZTO006615, GWHGAZTO008282, GWHGAZTO010032, GWHGAZTO062263

Organelle machinery (264):
GWHGAZTO039759 GWHGAZTO049277 GWHGAZTO058217 GWHGAZTO093827 GWHGAZTO095004 GWHGAZTO046991 GWHGAZTO017275 GWHGAZTO005966 GWHGAZTO022793 GWHGAZTO027098 GWHGAZTO062141 GWHGAZTO049355 GWHGAZTO005582 GWHGAZTO003603 GWHGAZTO091953 GWHGAZTO090304 GWHGAZTO021134 GWHGAZTO036631 GWHGAZTO042559 GWHGAZTO097767 GWHGAZTO063716 GWHGAZTO048450 GWHGAZTO096632 GWHGAZTO009765 GWHGAZTO033761
GWHGAZTO042012 GWHGAZTO015853 GWHGAZTO090264 GWHGAZTO030194 GWHGAZTO080134 GWHGAZTO023670 GWHGAZTO020604 GWHGAZTO085214 GWHGAZTO076245 GWHGAZTO002830 GWHGAZTO002204 GWHGAZTO099130 GWHGAZTO042631 GWHGAZTO042106 GWHGAZTO095908 GWHGAZTO077529 GWHGAZTO062054 GWHGAZTO041025 GWHGAZTO091958 GWHGAZTO040082 GWHGAZTO089709 GWHGAZTO088502 GWHGAZTO017582 GWHGAZTO044468 GWHGAZTO033675
GWHGAZTO014498 GWHGAZTO003592 GWHGAZTO056120 GWHGAZTO073575 GWHGAZTO055762 GWHGAZTO058929 GWHGAZTO076201 GWHGAZTO094516 GWHGAZTO099170 GWHGAZTO077708 GWHGAZTO047880 GWHGAZTO063153 GWHGAZTO079881 GWHGAZTO092989 GWHGAZTO027534 GWHGAZTO013834 GWHGAZTO054793 GWHGAZTO072612 GWHGAZTO055970 GWHGAZTO056699 GWHGAZTO092356 GWHGAZTO093792 GWHGAZTO089794 GWHGAZTO080970 GWHGAZTO040988
GWHGAZTO015872 GWHGAZTO054639 GWHGAZTO093732 GWHGAZTO034009 GWHGAZTO072318 GWHGAZTO005654 GWHGAZTO088705 GWHGAZTO053689 GWHGAZTO093031 GWHGAZTO064559 GWHGAZTO082732 GWHGAZTO074184 GWHGAZTO034824 GWHGAZTO074426 GWHGAZTO086101 GWHGAZTO028027 GWHGAZTO053433 GWHGAZTO002845 GWHGAZTO031278 GWHGAZTO044461 GWHGAZTO071936 GWHGAZTO053760 GWHGAZTO085530 GWHGAZTO086491 GWHGAZTO041334
GWHGAZTO008416 GWHGAZTO072750 GWHGAZTO065739 GWHGAZTO093504 GWHGAZTO029985 GWHGAZTO057924 GWHGAZTO063050 GWHGAZTO015172 GWHGAZTO026258 GWHGAZTO082773 GWHGAZTO002385 GWHGAZTO022380 GWHGAZTO079706 GWHGAZTO067020 GWHGAZTO060557 GWHGAZTO076853 GWHGAZTO087442 GWHGAZTO077401 GWHGAZTO092433 GWHGAZTO010616 GWHGAZTO011076 GWHGAZTO040712 GWHGAZTO009602 GWHGAZTO062776 GWHGAZTO014559
GWHGAZTO009896 GWHGAZTO052220 GWHGAZTO077106 GWHGAZTO079364 GWHGAZTO096646 GWHGAZTO031270 GWHGAZTO077896 GWHGAZTO068158 GWHGAZTO051327 GWHGAZTO057261 GWHGAZTO027241 GWHGAZTO026978 GWHGAZTO077502 GWHGAZTO008745 GWHGAZTO031180 GWHGAZTO019522 GWHGAZTO085181 GWHGAZTO027647 GWHGAZTO030459 GWHGAZTO008157 GWHGAZTO081761 GWHGAZTO070517 GWHGAZTO005905 GWHGAZTO065279 GWHGAZTO082956
GWHGAZTO032712 GWHGAZTO044821 GWHGAZTO077301 GWHGAZTO010065 GWHGAZTO033270 GWHGAZTO036675 GWHGAZTO030030 GWHGAZTO004952 GWHGAZTO052737 GWHGAZTO055631 GWHGAZTO075663 GWHGAZTO003286 GWHGAZTO024266 GWHGAZTO066457 GWHGAZTO025714 GWHGAZTO001183 GWHGAZTO060760 GWHGAZTO095977 GWHGAZTO061886 GWHGAZTO006613 GWHGAZTO090054 GWHGAZTO060270 GWHGAZTO070710 GWHGAZTO004125 GWHGAZTO054487
GWHGAZTO076978 GWHGAZTO079884 GWHGAZTO055962 GWHGAZTO027424 GWHGAZTO080867 GWHGAZTO047044 GWHGAZTO092691 GWHGAZTO037258 GWHGAZTO068995 GWHGAZTO072241 GWHGAZTO026318 GWHGAZTO087198 GWHGAZTO068997 GWHGAZTO013274 GWHGAZTO057982 GWHGAZTO073856 GWHGAZTO035913 GWHGAZTO091944 GWHGAZTO000745 GWHGAZTO016484 GWHGAZTO042560 GWHGAZTO057284 GWHGAZTO045175 GWHGAZTO083653 GWHGAZTO079406
GWHGAZTO064619 GWHGAZTO049743 GWHGAZTO021003 GWHGAZTO069701 GWHGAZTO035057 GWHGAZTO096318 GWHGAZTO083785 GWHGAZTO013822 GWHGAZTO058270 GWHGAZTO084853 GWHGAZTO017276 GWHGAZTO089481 GWHGAZTO046943 GWHGAZTO038484 GWHGAZTO019102 GWHGAZTO048196 GWHGAZTO046265 GWHGAZTO085574 GWHGAZTO067671 GWHGAZTO083711 GWHGAZTO038769 GWHGAZTO093502 GWHGAZTO020092 GWHGAZTO003405 GWHGAZTO092337
GWHGAZTO040773 GWHGAZTO027025 GWHGAZTO027836 GWHGAZTO012581 GWHGAZTO018108 GWHGAZTO071192 GWHGAZTO029731 GWHGAZTO034746 GWHGAZTO020685 GWHGAZTO007043 GWHGAZTO089876 GWHGAZTO081171 GWHGAZTO037655 GWHGAZTO052436 GWHGAZTO094753 GWHGAZTO089038 GWHGAZTO079663 GWHGAZTO019523 GWHGAZTO004360 GWHGAZTO071748 GWHGAZTO012185 GWHGAZTO010954 GWHGAZTO029688 GWHGAZTO061100 GWHGAZTO046646
GWHGAZTO018903 GWHGAZTO045511 GWHGAZTO052774 GWHGAZTO046647 GWHGAZTO053145 GWHGAZTO066374 GWHGAZTO080978 GWHGAZTO007854 GWHGAZTO004938 GWHGAZTO042213 GWHGAZTO005695 GWHGAZTO082335 GWHGAZTO064201 GWHGAZTO034880

Pre-mRNA splicing (318):
GWHGAZTO074687, GWHGAZTO098781, GWHGAZTO001652, GWHGAZTO007301, GWHGAZTO056225, GWHGAZTO032888, GWHGAZTO076359, GWHGAZTO074339, GWHGAZTO079380, GWHGAZTO029773, GWHGAZTO004299, GWHGAZTO002006, GWHGAZTO040210, GWHGAZTO018623, GWHGAZTO016344, GWHGAZTO068077, GWHGAZTO069071, GWHGAZTO013212, GWHGAZTO095252, GWHGAZTO031951, GWHGAZTO022734, GWHGAZTO078889, GWHGAZTO016480, GWHGAZTO024282, GWHGAZTO093019,
GWHGAZTO074149, GWHGAZTO054764, GWHGAZTO061544, GWHGAZTO031952, GWHGAZTO076197, GWHGAZTO039887, GWHGAZTO021192, GWHGAZTO026629, GWHGAZTO032488, GWHGAZTO064867, GWHGAZTO086388, GWHGAZTO067924, GWHGAZTO072518, GWHGAZTO002382, GWHGAZTO085980, GWHGAZTO003323, GWHGAZTO015901, GWHGAZTO094898, GWHGAZTO030833, GWHGAZTO051283, GWHGAZTO074578, GWHGAZTO067886, GWHGAZTO033750, GWHGAZTO098711, GWHGAZTO016164,
GWHGAZTO070856, GWHGAZTO081915, GWHGAZTO017580, GWHGAZTO008840, GWHGAZTO058451, GWHGAZTO090674, GWHGAZTO040225, GWHGAZTO054788, GWHGAZTO092704, GWHGAZTO077424, GWHGAZTO019038, GWHGAZTO029208, GWHGAZTO074429, GWHGAZTO076525, GWHGAZTO061639, GWHGAZTO028962, GWHGAZTO081163, GWHGAZTO010424, GWHGAZTO001569, GWHGAZTO096221, GWHGAZTO024274, GWHGAZTO068128, GWHGAZTO034625, GWHGAZTO081539, GWHGAZTO013666,
GWHGAZTO037994, GWHGAZTO023016, GWHGAZTO046919, GWHGAZTO018343, GWHGAZTO046562, GWHGAZTO001441, GWHGAZTO084026, GWHGAZTO080497, GWHGAZTO088322, GWHGAZTO023201, GWHGAZTO083526, GWHGAZTO053990, GWHGAZTO032817, GWHGAZTO016541, GWHGAZTO039066, GWHGAZTO036718, GWHGAZTO058368, GWHGAZTO017351, GWHGAZTO061430, GWHGAZTO078671, GWHGAZTO024168, GWHGAZTO076526, GWHGAZTO044084, GWHGAZTO049644, GWHGAZTO073407,
GWHGAZTO046727, GWHGAZTO016178, GWHGAZTO026255, GWHGAZTO078659, GWHGAZTO055591, GWHGAZTO089864, GWHGAZTO054316, GWHGAZTO054330, GWHGAZTO006061, GWHGAZTO026451, GWHGAZTO058876, GWHGAZTO055696, GWHGAZTO026628, GWHGAZTO074110, GWHGAZTO009108, GWHGAZTO076286, GWHGAZTO067945, GWHGAZTO001443, GWHGAZTO064993, GWHGAZTO045325, GWHGAZTO040311, GWHGAZTO045943, GWHGAZTO082776, GWHGAZTO080123, GWHGAZTO008922,
GWHGAZTO008128, GWHGAZTO003885, GWHGAZTO080119, GWHGAZTO069885, GWHGAZTO037303, GWHGAZTO078681, GWHGAZTO088660, GWHGAZTO073898, GWHGAZTO065133, GWHGAZTO027840, GWHGAZTO077166, GWHGAZTO089686, GWHGAZTO007373, GWHGAZTO016831, GWHGAZTO074479, GWHGAZTO013656, GWHGAZTO085960, GWHGAZTO027567, GWHGAZTO012829, GWHGAZTO081854, GWHGAZTO019463, GWHGAZTO052072, GWHGAZTO071100, GWHGAZTO068570, GWHGAZTO029038,
GWHGAZTO092821, GWHGAZTO004447, GWHGAZTO016141, GWHGAZTO056637, GWHGAZTO072209, GWHGAZTO059655, GWHGAZTO009232, GWHGAZTO067959, GWHGAZTO096797, GWHGAZTO087777, GWHGAZTO065591, GWHGAZTO046806, GWHGAZTO009320, GWHGAZTO002340, GWHGAZTO032880, GWHGAZTO003884, GWHGAZTO046756, GWHGAZTO039596, GWHGAZTO086158, GWHGAZTO035102, GWHGAZTO024575, GWHGAZTO001631, GWHGAZTO012973, GWHGAZTO001152, GWHGAZTO085392,
GWHGAZTO050296, GWHGAZTO099017, GWHGAZTO072799, GWHGAZTO024355, GWHGAZTO086564, GWHGAZTO006140, GWHGAZTO013655, GWHGAZTO034408, GWHGAZTO019387, GWHGAZTO094590, GWHGAZTO083353, GWHGAZTO070033, GWHGAZTO073994, GWHGAZTO037275, GWHGAZTO061269, GWHGAZTO067274, GWHGAZTO061638, GWHGAZTO082954, GWHGAZTO083518, GWHGAZTO074418, GWHGAZTO015851, GWHGAZTO024461, GWHGAZTO069274, GWHGAZTO076524, GWHGAZTO006554,
GWHGAZTO023579, GWHGAZTO016099, GWHGAZTO062620, GWHGAZTO054228, GWHGAZTO046374, GWHGAZTO067719, GWHGAZTO029409, GWHGAZTO001114, GWHGAZTO095078, GWHGAZTO040780, GWHGAZTO048512, GWHGAZTO009321, GWHGAZTO093641, GWHGAZTO086810, GWHGAZTO056224, GWHGAZTO077711, GWHGAZTO013144, GWHGAZTO029235, GWHGAZTO079460, GWHGAZTO040517, GWHGAZTO068265, GWHGAZTO003166, GWHGAZTO023227, GWHGAZTO091182, GWHGAZTO064078,
GWHGAZTO001877, GWHGAZTO036505, GWHGAZTO012060, GWHGAZTO091598, GWHGAZTO093753, GWHGAZTO071049, GWHGAZTO098507, GWHGAZTO086126, GWHGAZTO024283, GWHGAZTO059709, GWHGAZTO079715, GWHGAZTO052602, GWHGAZTO042198, GWHGAZTO052263, GWHGAZTO081910, GWHGAZTO019427, GWHGAZTO030040, GWHGAZTO093558, GWHGAZTO069124, GWHGAZTO048309, GWHGAZTO093434, GWHGAZTO061207, GWHGAZTO011337, GWHGAZTO043666, GWHGAZTO093596,
GWHGAZTO027653, GWHGAZTO037121, GWHGAZTO018468, GWHGAZTO003215, GWHGAZTO026373, GWHGAZTO020906, GWHGAZTO053683, GWHGAZTO048653, GWHGAZTO097726, GWHGAZTO037722, GWHGAZTO092501, GWHGAZTO040272, GWHGAZTO048733, GWHGAZTO023020, GWHGAZTO093305, GWHGAZTO045185, GWHGAZTO023454, GWHGAZTO026450, GWHGAZTO009790, GWHGAZTO029047, GWHGAZTO042470, GWHGAZTO026815, GWHGAZTO016798, GWHGAZTO013701, GWHGAZTO023982,
GWHGAZTO047958, GWHGAZTO023834, GWHGAZTO077512, GWHGAZTO068297, GWHGAZTO063446, GWHGAZTO046924, GWHGAZTO060322, GWHGAZTO043057, GWHGAZTO012054, GWHGAZTO089212, GWHGAZTO009085, GWHGAZTO007111, GWHGAZTO022735, GWHGAZTO071013, GWHGAZTO024065, GWHGAZTO085815, GWHGAZTO045942, GWHGAZTO015555, GWHGAZTO078928, GWHGAZTO093757, GWHGAZTO072232, GWHGAZTO021537, GWHGAZTO023143, GWHGAZTO034616, GWHGAZTO074236,
GWHGAZTO061443, GWHGAZTO085115, GWHGAZTO022770, GWHGAZTO023820, GWHGAZTO085400, GWHGAZTO016507, GWHGAZTO037097, GWHGAZTO083325, GWHGAZTO036496, GWHGAZTO055536, GWHGAZTO098673, GWHGAZTO065632, GWHGAZTO053323, GWHGAZTO027286, GWHGAZTO041180, GWHGAZTO082777, GWHGAZTO068160, GWHGAZTO017414

3'-end (73):
GWHGAZTO038313, GWHGAZTO028595, GWHGAZTO088010, GWHGAZTO052819, GWHGAZTO069000, GWHGAZTO001838, GWHGAZTO048398, GWHGAZTO046987, GWHGAZTO041605, GWHGAZTO093788, GWHGAZTO060996, GWHGAZTO013858, GWHGAZTO077503, GWHGAZTO076638, GWHGAZTO008655, GWHGAZTO099177, GWHGAZTO046138, GWHGAZTO049089, GWHGAZTO006942, GWHGAZTO084619, GWHGAZTO059279, GWHGAZTO032181, GWHGAZTO062848, GWHGAZTO065771, GWHGAZTO086403,
GWHGAZTO067281, GWHGAZTO093147, GWHGAZTO097662, GWHGAZTO088868, GWHGAZTO017279, GWHGAZTO098344, GWHGAZTO017188, GWHGAZTO099209, GWHGAZTO052788, GWHGAZTO004529, GWHGAZTO073894, GWHGAZTO081357, GWHGAZTO017187, GWHGAZTO067280, GWHGAZTO080840, GWHGAZTO010691, GWHGAZTO081303, GWHGAZTO023410, GWHGAZTO068898, GWHGAZTO026744, GWHGAZTO095735, GWHGAZTO031150, GWHGAZTO023032, GWHGAZTO062829, GWHGAZTO051231,
GWHGAZTO039306, GWHGAZTO023704, GWHGAZTO023033, GWHGAZTO051927, GWHGAZTO015553, GWHGAZTO028596, GWHGAZTO052820, GWHGAZTO037549, GWHGAZTO072505, GWHGAZTO078155, GWHGAZTO056892, GWHGAZTO052927, GWHGAZTO020891, GWHGAZTO094961, GWHGAZTO035684, GWHGAZTO010653, GWHGAZTO093192, GWHGAZTO073743, GWHGAZTO076357, GWHGAZTO087076, GWHGAZTO026448, GWHGAZTO099210, GWHGAZTO001461

Surveillance (121):
GWHGAZTO000304, GWHGAZTO000583, GWHGAZTO000668, GWHGAZTO004233, GWHGAZTO004342, GWHGAZTO005256, GWHGAZTO006204, GWHGAZTO006241, GWHGAZTO008518, GWHGAZTO008685, GWHGAZTO009279, GWHGAZTO009657, GWHGAZTO009748, GWHGAZTO010059, GWHGAZTO010060, GWHGAZTO010061, GWHGAZTO010508, GWHGAZTO010692, GWHGAZTO011473, GWHGAZTO012996, GWHGAZTO013269, GWHGAZTO013270, GWHGAZTO013766, GWHGAZTO013969, GWHGAZTO014463,
GWHGAZTO016652, GWHGAZTO016703, GWHGAZTO017828, GWHGAZTO018676, GWHGAZTO018971, GWHGAZTO019736, GWHGAZTO020513, GWHGAZTO020847, GWHGAZTO021120, GWHGAZTO021336, GWHGAZTO021419, GWHGAZTO021942, GWHGAZTO022204, GWHGAZTO022294, GWHGAZTO025783, GWHGAZTO026566, GWHGAZTO027500, GWHGAZTO027575, GWHGAZTO027658, GWHGAZTO030012, GWHGAZTO030524, GWHGAZTO030636, GWHGAZTO032128, GWHGAZTO034649, GWHGAZTO034959,
GWHGAZTO035462, GWHGAZTO036186, GWHGAZTO038209, GWHGAZTO038429, GWHGAZTO039732, GWHGAZTO039733, GWHGAZTO040202, GWHGAZTO041044, GWHGAZTO041544, GWHGAZTO042823, GWHGAZTO044147, GWHGAZTO046098, GWHGAZTO046462, GWHGAZTO050330, GWHGAZTO050331, GWHGAZTO052983, GWHGAZTO053420, GWHGAZTO053806, GWHGAZTO054338, GWHGAZTO055200, GWHGAZTO056562, GWHGAZTO056679, GWHGAZTO057607, GWHGAZTO058532, GWHGAZTO058578,
GWHGAZTO060846, GWHGAZTO061031, GWHGAZTO061599, GWHGAZTO061961, GWHGAZTO062031, GWHGAZTO062304, GWHGAZTO062701, GWHGAZTO062849, GWHGAZTO063594, GWHGAZTO065014, GWHGAZTO065274, GWHGAZTO065275, GWHGAZTO065680, GWHGAZTO066298, GWHGAZTO066348, GWHGAZTO068441, GWHGAZTO069459, GWHGAZTO070293, GWHGAZTO070598, GWHGAZTO071401, GWHGAZTO072154, GWHGAZTO072468, GWHGAZTO072737, GWHGAZTO072944, GWHGAZTO073031,
GWHGAZTO075719, GWHGAZTO076454, GWHGAZTO076974, GWHGAZTO077375, GWHGAZTO077517, GWHGAZTO079695, GWHGAZTO080174, GWHGAZTO080290, GWHGAZTO080908, GWHGAZTO083556, GWHGAZTO083868, GWHGAZTO084372, GWHGAZTO085113, GWHGAZTO086969, GWHGAZTO087170, GWHGAZTO088524, GWHGAZTO088525, GWHGAZTO090467, GWHGAZTO091657, GWHGAZTO093364, GWHGAZTO096825

Modification (193):
GWHGAZTO018767, GWHGAZTO027829, GWHGAZTO005303, GWHGAZTO052875, GWHGAZTO013880, GWHGAZTO070806, GWHGAZTO070227, GWHGAZTO021637, GWHGAZTO096995, GWHGAZTO081441, GWHGAZTO001902, GWHGAZTO040812, GWHGAZTO046140, GWHGAZTO067511, GWHGAZTO000587, GWHGAZTO000079, GWHGAZTO077755, GWHGAZTO086573, GWHGAZTO052487, GWHGAZTO077621, GWHGAZTO039966, GWHGAZTO058756, GWHGAZTO024321, GWHGAZTO093933, GWHGAZTO027469,
GWHGAZTO091257, GWHGAZTO077350, GWHGAZTO050129, GWHGAZTO081033, GWHGAZTO054347, GWHGAZTO041281, GWHGAZTO002427, GWHGAZTO056737, GWHGAZTO071058, GWHGAZTO035909, GWHGAZTO096099, GWHGAZTO060505, GWHGAZTO053228, GWHGAZTO019988, GWHGAZTO086675, GWHGAZTO071693, GWHGAZTO055206, GWHGAZTO078564, GWHGAZTO032355, GWHGAZTO060926, GWHGAZTO020547, GWHGAZTO049860, GWHGAZTO053229, GWHGAZTO026657, GWHGAZTO072181,
GWHGAZTO018649, GWHGAZTO045100, GWHGAZTO001027, GWHGAZTO015445, GWHGAZTO098886, GWHGAZTO070259, GWHGAZTO045439, GWHGAZTO020030, GWHGAZTO023730, GWHGAZTO036837, GWHGAZTO022208, GWHGAZTO092678, GWHGAZTO023770, GWHGAZTO067648, GWHGAZTO093703, GWHGAZTO020809, GWHGAZTO084578, GWHGAZTO045165, GWHGAZTO026668, GWHGAZTO027026, GWHGAZTO072924, GWHGAZTO057646, GWHGAZTO030894, GWHGAZTO025007, GWHGAZTO081419,
GWHGAZTO074457, GWHGAZTO048636, GWHGAZTO002828, GWHGAZTO084851, GWHGAZTO072548, GWHGAZTO072433, GWHGAZTO000452, GWHGAZTO073958, GWHGAZTO086674, GWHGAZTO027757, GWHGAZTO074111, GWHGAZTO022076, GWHGAZTO095976, GWHGAZTO073387, GWHGAZTO089230, GWHGAZTO075000, GWHGAZTO007920, GWHGAZTO020808, GWHGAZTO020937, GWHGAZTO045167, GWHGAZTO021319, GWHGAZTO012447, GWHGAZTO080562, GWHGAZTO043742, GWHGAZTO067365,
GWHGAZTO002174, GWHGAZTO076552, GWHGAZTO023831, GWHGAZTO027871, GWHGAZTO028931, GWHGAZTO033723, GWHGAZTO065796, GWHGAZTO038601, GWHGAZTO068447, GWHGAZTO057645, GWHGAZTO028680, GWHGAZTO077704, GWHGAZTO092616, GWHGAZTO070221, GWHGAZTO049732, GWHGAZTO006420, GWHGAZTO089277, GWHGAZTO008773, GWHGAZTO049500, GWHGAZTO073459, GWHGAZTO096076, GWHGAZTO037754, GWHGAZTO015648, GWHGAZTO047217, GWHGAZTO008612,
GWHGAZTO033143, GWHGAZTO061133, GWHGAZTO032384, GWHGAZTO083635, GWHGAZTO098302, GWHGAZTO053653, GWHGAZTO088748, GWHGAZTO098885, GWHGAZTO085724, GWHGAZTO092679, GWHGAZTO080274, GWHGAZTO089894, GWHGAZTO022129, GWHGAZTO071646, GWHGAZTO028932, GWHGAZTO065909, GWHGAZTO086673, GWHGAZTO019025, GWHGAZTO095686, GWHGAZTO040198, GWHGAZTO082171, GWHGAZTO052488, GWHGAZTO073913, GWHGAZTO084579, GWHGAZTO095239,
GWHGAZTO019418, GWHGAZTO070381, GWHGAZTO097897, GWHGAZTO064500, GWHGAZTO031338, GWHGAZTO030618, GWHGAZTO081680, GWHGAZTO077680, GWHGAZTO076567, GWHGAZTO022645, GWHGAZTO034736, GWHGAZTO035644, GWHGAZTO023480, GWHGAZTO078322, GWHGAZTO070649, GWHGAZTO027805, GWHGAZTO000494, GWHGAZTO015816, GWHGAZTO009188, GWHGAZTO029666, GWHGAZTO006419, GWHGAZTO049354, GWHGAZTO071647, GWHGAZTO003667, GWHGAZTO054827,
GWHGAZTO079343, GWHGAZTO073345, GWHGAZTO089161, GWHGAZTO060504, GWHGAZTO061510, GWHGAZTO014307, GWHGAZTO016706, GWHGAZTO096308, GWHGAZTO087305, GWHGAZTO076906, GWHGAZTO051464, GWHGAZTO074112, GWHGAZTO051891, GWHGAZTO092917, GWHGAZTO049041, GWHGAZTO004397, GWHGAZTO045164, GWHGAZTO042231

Ribonuclease activities (37):
GWHGAZTO022289, GWHGAZTO035327, GWHGAZTO055579, GWHGAZTO040464, GWHGAZTO068885, GWHGAZTO051991, GWHGAZTO033658, GWHGAZTO000664, GWHGAZTO083460, GWHGAZTO045207, GWHGAZTO017656, GWHGAZTO013119, GWHGAZTO082953, GWHGAZTO098930, GWHGAZTO029603, GWHGAZTO082652, GWHGAZTO079275, GWHGAZTO098412, GWHGAZTO092732, GWHGAZTO059430, GWHGAZTO065261, GWHGAZTO052523, GWHGAZTO054050, GWHGAZTO007123, GWHGAZTO026562,
GWHGAZTO046251, GWHGAZTO032281, GWHGAZTO003207, GWHGAZTO010037, GWHGAZTO065099, GWHGAZTO062793, GWHGAZTO082059, GWHGAZTO017162, GWHGAZTO084249, GWHGAZTO076449, GWHGAZTO062285, GWHGAZTO010630

Chaperone activities (18):
GWHGAZTO090023, GWHGAZTO068056, GWHGAZTO086064, GWHGAZTO030282, GWHGAZTO026008, GWHGAZTO093446, GWHGAZTO090097, GWHGAZTO022700, GWHGAZTO019461, GWHGAZTO046581, GWHGAZTO016324, GWHGAZTO042362, GWHGAZTO018210, GWHGAZTO071097, GWHGAZTO075946, GWHGAZTO027956, GWHGAZTO079972, GWHGAZTO018207

MRNA sequestration (58):
GWHGAZTO000737, GWHGAZTO004944, GWHGAZTO012759, GWHGAZTO015265, GWHGAZTO018542, GWHGAZTO018746, GWHGAZTO019118, GWHGAZTO022373, GWHGAZTO024643, GWHGAZTO025104, GWHGAZTO026141, GWHGAZTO029116, GWHGAZTO029351, GWHGAZTO029821, GWHGAZTO030424, GWHGAZTO031560, GWHGAZTO032558, GWHGAZTO033150, GWHGAZTO035813, GWHGAZTO040823, GWHGAZTO041670, GWHGAZTO044179, GWHGAZTO044627, GWHGAZTO044911, GWHGAZTO045026,
GWHGAZTO045495, GWHGAZTO045583, GWHGAZTO047017, GWHGAZTO049356, GWHGAZTO049820, GWHGAZTO051808, GWHGAZTO053637, GWHGAZTO057274, GWHGAZTO064785, GWHGAZTO067138, GWHGAZTO070132, GWHGAZTO070353, GWHGAZTO070731, GWHGAZTO074756, GWHGAZTO075127, GWHGAZTO076086, GWHGAZTO078785, GWHGAZTO079039, GWHGAZTO079513, GWHGAZTO080100, GWHGAZTO081605, GWHGAZTO082178, GWHGAZTO084746, GWHGAZTO089391, GWHGAZTO091679,
GWHGAZTO092127, GWHGAZTO092439, GWHGAZTO092542, GWHGAZTO092974, GWHGAZTO093811, GWHGAZTO095978, GWHGAZTO096400, GWHGAZTO098212

MRNA silencing (60):
GWHGAZTO000215, GWHGAZTO000854, GWHGAZTO002603, GWHGAZTO005655, GWHGAZTO005949, GWHGAZTO007492, GWHGAZTO010110, GWHGAZTO013350, GWHGAZTO016336, GWHGAZTO016337, GWHGAZTO016560, GWHGAZTO019806, GWHGAZTO020026, GWHGAZTO021849, GWHGAZTO022493, GWHGAZTO030413, GWHGAZTO030940, GWHGAZTO031824, GWHGAZTO034653, GWHGAZTO035466, GWHGAZTO036009, GWHGAZTO037521, GWHGAZTO038485, GWHGAZTO042161, GWHGAZTO042655,
GWHGAZTO045809, GWHGAZTO049333, GWHGAZTO049334, GWHGAZTO049335, GWHGAZTO055048, GWHGAZTO055542, GWHGAZTO057631, GWHGAZTO057983, GWHGAZTO058249, GWHGAZTO058251, GWHGAZTO060154, GWHGAZTO062369, GWHGAZTO065340, GWHGAZTO068067, GWHGAZTO068068, GWHGAZTO068312, GWHGAZTO071469, GWHGAZTO071684, GWHGAZTO072529, GWHGAZTO073198, GWHGAZTO073272, GWHGAZTO073528, GWHGAZTO074522, GWHGAZTO080089, GWHGAZTO083559,
GWHGAZTO084380, GWHGAZTO084943, GWHGAZTO086377, GWHGAZTO087200, GWHGAZTO089099, GWHGAZTO089341, GWHGAZTO089851, GWHGAZTO090319, GWHGAZTO095953, GWHGAZTO097790

MapMan bin: RNA processing
Identifier: 16
Child terms with annotated genes: RNA processing > RNA 5'-end capping (10); RNA processing > messenger ribonucleoparticle (mRNP) export (66); RNA processing > organelle machinery (264); RNA processing > pre-mRNA splicing (318); RNA processing > RNA 3'-end processing (73); RNA processing > RNA surveillance (121); RNA processing > RNA modification (193); RNA processing > ribonuclease activities (37); RNA processing > RNA chaperone activities (18); RNA processing > mRNA sequestration (58); RNA processing > mRNA silencing (60)
